2599927.4 (emmamglass/ProbioticsAndWomensHealth): beta-Alanine metabolism
Organism: Francisella salimarina
7 reactions and 7 genes.
The model file names no subsystems; reactions are grouped by the subsystem or pathway that their identifiers have in BiGG, VMH, KEGG or MetaCyc, so a group may be only a fragment of its pathway.
The model names genes by KEGG entries, such as fph:Fphi_1334. These are probably homologs, not this organism's own genes.

1. L-Aspartate 1-Carboxy-Lyase (Beta-Alanine-Forming), EC 4.1.1.11, 4.1.1.15
   L-Aspartate + H+ => beta-Alanine + CO2  (cytosol)
   Genes: fph:Fphi_1334 or fmi:F0R74_07950

2. 3-Aminopropanoate:2-oxoglutarate aminotransferase, EC 2.6.1.19, 2.6.1.55
   2-Oxoglutarate + beta-Alanine <=> 3-Oxopropanoate + L-Glutamate  (cytosol)
   Genes: fmi:F0R74_01750

3. 3-Oxopropanoate:NAD+ oxidoreductase (decarboxylating,, EC 1.2.1.18, 1.2.1.27
   NAD + CoA + 3-Oxopropanoate <=> NADH + CO2 + Acetyl-CoA  (cytosol)
   Genes: fmi:F0R74_01745

4. 3-Oxopropanoate:NADP+ oxidoreductase (decarboxylating,, EC 1.2.1.18
   NADP + CoA + 3-Oxopropanoate <=> NADPH + CO2 + Acetyl-CoA  (cytosol)
   Genes: fmi:F0R74_01745

5. 3-aminopropanal:NAD+ oxidoreductase, EC 1.2.1.-, 1.2.1.19, 1.2.1.3
   3-Aminopropanal + H2O + NAD <=> NADH + 2 H+ + beta-Alanine  (cytosol)
   Genes: fmi:F0R74_03935

6. Pantoate:Beta-Alanine Ligase (Amp-Forming), EC 6.3.2.1
   Pantoate + ATP + beta-Alanine => PPi + AMP + 2 H+ + PAN  (cytosol)
   Genes: fpj:LA02_1006

7. 3-Hydroxypropionyl-CoA hydro-lyase, EC 4.2.1.116, 4.2.1.17
   3-Hydroxypropanoyl-CoA <=> Acrylyl-CoA + H2O  (cytosol)
   Genes: dex:HWD60_13890

Genes: fmi:F0R74_01750, fph:Fphi_1334, fmi:F0R74_07950, fmi:F0R74_03935, dex:HWD60_13890, fmi:F0R74_01745, fpj:LA02_1006